AGORA2 Bacillus pseudofirmus OF4: Biotin metabolism
Organism: Bacillus pseudofirmus OF4
7 reactions and 13 genes.

- L-alanine + proton + Pimeloyl-CoA ⇌ 8-Amino-7-oxononanoate + Carbon dioxide + Coenzyme A in the cytosol. 8-amino-7-oxononanoate synthase (EC 2.3.1.47), no gene assigned.
- 8-Amino-7-oxononanoate + S-Adenosyl-L-methionine ⇌ S-Adenosyl-4-methylthio-2-oxobutanoate + 7,8-Diaminononanoate in the cytosol. adenosylmethionine-8-amino-7-oxononanoate transaminase (EC 2.6.1.62), encoded by 398511.4.1767.peg or 398511.4.3179.peg or 398511.4.3623.peg or 398511.4.821.peg.
- ATP + Carbon dioxide + 7,8-Diaminononanoate → ADP + Dethiobiotin + 3 proton + hydrogenphosphate in the cytosol. dethiobiotin synthase (EC 6.3.3.3), encoded by 398511.4.822.peg.
- S-Adenosyl-L-methionine + Dethiobiotin + Sulfur → Biotin + 5-Deoxyadenosine + proton + L-methionine in the cytosol. Biotin synthase (EC 2.8.1.6), encoded by 398511.4.237.peg.
- L-alanine + proton + Pimeloyl-ACP ⇌ 8-Amino-7-oxononanoate + acyl carrier protein + Carbon dioxide in the cytosol. 8-amino-7-oxononanoate synthase (pimeloyl-ACP) (EC 2.3.1.47), encoded by 398511.4.peg.3144.
- Holocarboxylase (biotin covalent bound to Lys residue of apoC) + ATP + Bicarbonate → ADP + Carboxybiotin-carboxyl-carrier protein + proton + hydrogenphosphate in the cytosol. biotin-carboxyl-carrier-protein:carbon-dioxide ligase (ADP-forming), encoded by g.1270.peg.2950 and (g.1270.peg.3270 or g.1270.peg.2656) and g.1270.peg.2013 and unknown gene.
- Biocytin + Water → Biotin + L-lysine in the cytosol. Biotinidase (Biotin) (EC 3.5.1.12), encoded by g.1270.peg.1045 or g.1270.peg.2522.